Urate degradation in Microvirga guangxiensis

Class: Purine metabolism. Proteins placed by automatic annotation (unreviewed entries).

Other members. Genes: SAMN02927923_02195 (A0A1G5IBH0)
